Organism: Mesorhizobium japonicum MAFF 303099, genome GCF_000009625.1 (Alphaproteobacteria); 15 of 15 orthologous groups of one pathway present.

- NuoB, NADH:ubiquinone oxidoreductase 20 kD subunit (chain B) or related Fe-S oxidoreductase (COG0377; EC 7.1.1.2): MAFF_RS06630 (WP_013531090.1, 193 aa)
- NuoD, NADH:ubiquinone oxidoreductase 49 kD subunit (chain D) (COG0649; EC 7.1.1.2): MAFF_RS06620 (WP_010910109.1, 396 aa)
- NuoK, NADH:ubiquinone oxidoreductase subunit 11 or 4L (chain K) (COG0713; EC 7.1.1.2): MAFF_RS06580 (WP_010910101.1, 102 aa)
- NuoA, NADH:ubiquinone oxidoreductase subunit 3 (chain A) (COG0838; EC 7.1.1.2): MAFF_RS06635 (WP_010910112.1, 121 aa)
- NuoJ, NADH:ubiquinone oxidoreductase subunit 6 (chain J) (COG0839; EC 7.1.1.2): MAFF_RS06585 (WP_010910102.1, 206 aa)
- NuoC, NADH:ubiquinone oxidoreductase 27 kD subunit (chain C) (COG0852; EC 7.1.1.2): MAFF_RS06625 (WP_010910110.1, 201 aa)
- NuoH, NADH:ubiquinone oxidoreductase subunit 1 (chain H) (COG1005; EC 7.1.1.2): MAFF_RS06595 (WP_010910104.1, 347 aa)
- NuoN, NADH:ubiquinone oxidoreductase subunit 2 (chain N) (COG1007; EC 7.1.1.2): MAFF_RS06565 (WP_010910098.1, 478 aa)
- NuoM, NADH:ubiquinone oxidoreductase subunit 4 (chain M) (COG1008; EC 7.1.1.2): MAFF_RS06570 (WP_010910099.1, 501 aa)
- NuoL, Membrane H+-translocase/NADH:ubiquinone oxidoreductase subunit 5 (chain L)/Multisubunit Na+/H+ antiporter, MnhA subunit (COG1009; EC 7.1.1.2): MAFF_RS06575 (WP_010910100.1, 657 aa)
- NuoG, NADH dehydrogenase/NADH:ubiquinone oxidoreductase 75 kD subunit (chain G) (COG1034; EC 7.1.1.2): MAFF_RS06600 (WP_010910105.1, 693 aa)
- NuoI, Formate hydrogenlyase subunit 6/NADH:ubiquinone oxidoreductase 23 kD subunit (chain I) (COG1143; EC 7.1.1.2): MAFF_RS06590 (WP_032930717.1, 163 aa)
- NuoF, NADH:ubiquinone oxidoreductase, NADH-binding 51 kD subunit (chain F) (COG1894; EC 7.1.1.2): MAFF_RS06610 (WP_010910107.1, 434 aa), MAFF_RS22095 (WP_010913192.1, 518 aa)
- NuoE, NADH:ubiquinone oxidoreductase 24 kD subunit (chain E) (COG1905; EC 7.1.1.2): MAFF_RS06615 (WP_010910108.1, 424 aa), MAFF_RS22100 (WP_010913193.1, 159 aa)
- NDUFA12, NADH:ubiquinone oxidoreductase NDUFA12 subunit (Leigh syndrome) (COG3761): MAFF_RS01840 (WP_010909204.1, 132 aa)

Pathway or system: NADH dehydrogenase.
